One subsystem of AGORA2 Enterococcus faecalis ERR1203927, a genome-scale metabolic model of Enterococcus faecalis ERR1203927, version 2.01: 151 reactions and 24 genes (part 2 of 2).

- Glycerol 3-phosphate + H+ + fa3coa,Iso-C15:0 CoA Isopentadecanoyl-CoA => 1-isopentadecanoyl-sn-glycerol 3-phosphate (13-methyl-tetradecanoyl, iso-C15) + CoA in the cytosol. isopentadecanoyl-glycerol-3-phosphate O-acyltransferase (EC 2.3.1.15), encoded by ERR1203927.contigs.RAST.CDS.831 and ERR1203927.contigs.RAST.CDS.2350. MetaNetX MNXR28665.
- 1-isopentadecanoyl-sn-glycerol 3-phosphate (13-methyl-tetradecanoyl, iso-C15) + fa3coa,Iso-C15:0 CoA Isopentadecanoyl-CoA => CoA + H+ + 1,2-diisopentadecanoyl-sn-glycerol 3-phosphate (13-methyl-tetradecanoyl, iso-C15) in the cytosol. isopentadecanoyl-1-acylglycerol-3-phosphate O-acyltransferase (EC 2.3.1.51), encoded by ERR1203927.contigs.RAST.CDS.2484. MetaNetX MNXR28674.
- CTP + H+ + 1,2-diisopentadecanoyl-sn-glycerol 3-phosphate (13-methyl-tetradecanoyl, iso-C15) => CDP-1,2-diisopentadecanoylglycerol (13-methyl-tetradecanoyl, iso-C15) + Diphosphate in the cytosol. isopentadecanoyl-phosphatidate cytidylyltransferase (EC 2.7.7.41), encoded by ERR1203927.contigs.RAST.CDS.2632. MetaNetX MNXR80504.
- CDP-1,2-diisopentadecanoylglycerol (13-methyl-tetradecanoyl, iso-C15) + Glycerol 3-phosphate => CMP + H+ + Phosphatidylglycerophosphate (13-methyltetradecanoyl, iso-C15) in the cytosol. isopentadecanoyl-CDPdiacylglycerolsn-glycerol-3-phosphate 3-phosphatidyltransferase (EC 2.7.8.5), encoded by ERR1203927.contigs.RAST.CDS.442. MetaNetX MNXR28719.
- Glycerol 3-phosphate + H+ + fa6coa,Iso-C16:0 CoA Isohexadecanoyl-CoA => 1-isohexadecanoyl-sn-glycerol 3-phosphate (14-methyl-pentadecanoyl, iso-C16) + CoA in the cytosol. isohexadecanoyl-glycerol-3-phosphate O-acyltransferase (EC 2.3.1.15), encoded by ERR1203927.contigs.RAST.CDS.831 and ERR1203927.contigs.RAST.CDS.2350. MetaNetX MNXR28667.
- 1-isohexadecanoyl-sn-glycerol 3-phosphate (14-methyl-pentadecanoyl, iso-C16) + fa6coa,Iso-C16:0 CoA Isohexadecanoyl-CoA => CoA + H+ + 1,2-diisohexadecanoyl-sn-glycerol 3-phosphate (14-methyl-pentadecanoyl, iso-C16) in the cytosol. isohexadecanoyl-1-acylglycerol-3-phosphate O-acyltransferase (EC 2.3.1.51), encoded by ERR1203927.contigs.RAST.CDS.2484. MetaNetX MNXR28676.
- CTP + H+ + 1,2-diisohexadecanoyl-sn-glycerol 3-phosphate (14-methyl-pentadecanoyl, iso-C16) => CDP-1,2-diisohexadecanoylglycerol (14-methyl-pentadecanoyl, iso-C16) + Diphosphate in the cytosol. isohexadecanoyl-phosphatidate cytidylyltransferase (EC 2.7.7.41), encoded by ERR1203927.contigs.RAST.CDS.2632. MetaNetX MNXR80506.
- CDP-1,2-diisohexadecanoylglycerol (14-methyl-pentadecanoyl, iso-C16) + Glycerol 3-phosphate => CMP + H+ + Phosphatidylglycerophosphate (14-methylpentadecanoyl, iso-C16) in the cytosol. isohexadecanoyl-CDPdiacylglycerolsn-glycerol-3-phosphate 3-phosphatidyltransferase (EC 2.7.8.5), encoded by ERR1203927.contigs.RAST.CDS.442. MetaNetX MNXR28721.
- Glycerol 3-phosphate + fa11coa, Iso-C17:0 CoA Isoheptadecanoyl-CoA => 1-isoheptadecanoyl-sn-glycerol 3-phosphate (15-methyl-hexadecanoyl, iso-C17) + CoA in the cytosol. isoheptadecanoyl-glycerol-3-phosphate O-acyltransferase (EC 2.3.1.15), encoded by ERR1203927.contigs.RAST.CDS.831 and ERR1203927.contigs.RAST.CDS.2350. MetaNetX MNXR28662.
- 1-isoheptadecanoyl-sn-glycerol 3-phosphate (15-methyl-hexadecanoyl, iso-C17) + fa11coa, Iso-C17:0 CoA Isoheptadecanoyl-CoA => CoA + 1,2-diisoheptadecanoyl-sn-glycerol 3-phosphate (15-methyl-hexadecanoyl, iso-C17) in the cytosol. isoheptadecanoyl-1-acylglycerol-3-phosphate O-acyltransferase (EC 2.3.1.51), encoded by ERR1203927.contigs.RAST.CDS.2484. MetaNetX MNXR28672.
- CTP + H+ + 1,2-diisoheptadecanoyl-sn-glycerol 3-phosphate (15-methyl-hexadecanoyl, iso-C17) => CDP-1,2-diisoheptadecanoylglycerol (15-methyl-hexadecanoyl, iso-C17) + Diphosphate in the cytosol. isoheptadecanoyl-phosphatidate cytidylyltransferase (EC 2.7.7.41), encoded by ERR1203927.contigs.RAST.CDS.2632. MetaNetX MNXR80501.
- CDP-1,2-diisoheptadecanoylglycerol (15-methyl-hexadecanoyl, iso-C17) + Glycerol 3-phosphate => CMP + H+ + Phosphatidylglycerophosphate (15-methyl-hexadecanoyl, iso-C17) in the cytosol. isoheptadecanoyl-CDPdiacylglycerolsn-glycerol-3-phosphate 3-phosphatidyltransferase (EC 2.7.8.5), encoded by ERR1203927.contigs.RAST.CDS.442. MetaNetX MNXR28716.
- H2O + Phosphatidylglycerophosphate (15-methyl-hexadecanoyl, iso-C17) => Phosphatidylglycerol (15-methyl-hexadecanoyl, iso-C17) + phosphate in the cytosol. isoheptadecanoyl-Phosphatidylglycerophosphate phosphohydrolase (EC 3.1.3.27), no gene assigned. MetaNetX MNXR28722.
- CDP-1,2-diisoheptadecanoylglycerol (15-methyl-hexadecanoyl, iso-C17) + L-serine => CMP + H+ + Phosphatidylserine (15-methyl-hexadecanoyl, iso-C17) in the cytosol. isoheptadecanoyl-CDPdiacylglycerol-serine O-phosphatidyltransferase (EC 2.7.8.8), no gene assigned. MetaNetX MNXR28683.
- H+ + Phosphatidylserine (15-methyl-hexadecanoyl, iso-C17) => CO2 + Phosphatidylethanolamine (15-methyl-hexadecanoyl, iso-C17) in the cytosol. isoheptadecanoyl-phosphatidylserine decarboxylase (EC 4.1.1.65), no gene assigned. MetaNetX MNXR28689.
- CTP + Glycerol 3-phosphate + H+ => CDPglycerol + Diphosphate in the cytosol. glycerol-3-phosphate cytidylyltransferase (EC 2.7.7.39), encoded by ERR1203927.contigs.RAST.CDS.2104. MetaNetX MNXR99874.
- Glycerol 3-phosphate + NAD+ <=> Dihydroxyacetone phosphate + H+ + NADH in the cytosol. Glycerol-3-Phosphate Dehydrogenase (NAD) (EC 1.1.1.94), encoded by ERR1203927.contigs.RAST.CDS.1581. MetaNetX MNXR2438.
- Dihydroxyacetone phosphate + H2O => glycerone + phosphate in the cytosol. Alkaline Phosphatase (EC 3.1.3.1), encoded by ERR1203927.contigs.RAST.CDS.865. MetaNetX MNXR662.
- Glycerol 3-phosphate + NADP+ => Dihydroxyacetone phosphate + H+ + NADPH in the cytosol. glycerol-3-phosphate dehydrogenase (NADP) (EC 1.1.1.94), encoded by ERR1203927.contigs.RAST.CDS.1581. Rhea 11099; KEGG R00844; MetaNetX MNXR99877.
- Glycerol 3-phosphate + O2 => Dihydroxyacetone phosphate + Hydrogen peroxide in the cytosol. glycerol 3 phosphate oxidase (EC 1.1.3.21), encoded by ERR1203927.contigs.RAST.CDS.1946. MetaNetX MNXR14674.
- CDP-1,2-dioctadecanoylglycerol + L-serine => CMP + H+ + phosphatidylserine (dioctadecanoyl, n-C18:0) in the cytosol. Phosphatidylserine syntase (n-C18:0) (EC 2.7.8.8), no gene assigned. MetaNetX MNXR69817.
- H+ + phosphatidylserine (dioctadecanoyl, n-C18:0) => CO2 + phosphatidylethanolamine (dioctadecanoyl, n-C18:0) in the cytosol. Phosphatidylserine decarboxylase (n-C18:0) (EC 4.1.1.65), no gene assigned. MetaNetX MNXR69806.
- Acetyl-CoA + H2O + 2,3,4,5-Tetrahydrodipicolinate <=> N Acetyl L 2 amino 6 oxopimelate + CoA in the cytosol. apolipoprotein N acyl transferase (EC 2.3.1.-), encoded by ERR1203927.contigs.RAST.CDS.2063. MetaNetX MNXR7835.
- 1,2-Diacyl-sn-glycerol (didodecanoyl, n-C12:0) + ATP => ADP + H+ + 1,2-didodecanoyl-sn-glycerol 3-phosphate in the cytosol. diacylglycerol kinase (n-C12:0) (EC 2.7.1.107), encoded by ERR1203927.contigs.RAST.CDS.2703. MetaNetX MNXR94179.
- 1,2-Diacyl-sn-glycerol (ditetradecanoyl, n-C14:0) + ATP => ADP + H+ + 1,2-ditetradecanoyl-sn-glycerol 3-phosphate in the cytosol. diacylglycerol kinase (n-C14:0) (EC 2.7.1.107), encoded by ERR1203927.contigs.RAST.CDS.2703. MetaNetX MNXR94180.
- 1,2-Diacyl-sn-glycerol (ditetradec-7-enoyl, n-C14:1) + ATP => ADP + H+ + 1,2-ditetradec-7-enoyl-sn-glycerol 3-phosphate in the cytosol. diacylglycerol kinase (n-C14:1) (EC 2.7.1.107), encoded by ERR1203927.contigs.RAST.CDS.2703. MetaNetX MNXR94181.
- 1,2-Diacyl-sn-glycerol (dihexadecanoyl, n-C16:0) + ATP => ADP + H+ + 1,2-dihexadecanoyl-sn-glycerol 3-phosphate in the cytosol. diacylglycerol kinase (n-C16:0) (EC 2.7.1.107), encoded by ERR1203927.contigs.RAST.CDS.2703. MetaNetX MNXR82117.
- 1,2-Diacyl-sn-glycerol (dihexadec-9-enoyl, n-C16:1) + ATP => ADP + H+ + 1,2-dihexadec-9-enoyl-sn-glycerol 3-phosphate in the cytosol. diacylglycerol kinase (n-C16:1) (EC 2.7.1.107), encoded by ERR1203927.contigs.RAST.CDS.2703. MetaNetX MNXR94182.
- 1,2-Diacyl-sn-glycerol (dioctadecanoyl, n-C18:0) + ATP => ADP + H+ + 1,2-dioctadecanoyl-sn-glycerol 3-phosphate in the cytosol. diacylglycerol kinase (n-C18:0) (EC 2.7.1.107), encoded by ERR1203927.contigs.RAST.CDS.2703. MetaNetX MNXR94183.
- 1,2-Diacyl-sn-glycerol (dioctadec-11-enoyl, n-C18:1) + ATP => ADP + H+ + 1,2-dioctadec-11-enoyl-sn-glycerol 3-phosphate in the cytosol. diacylglycerol kinase (n-C18:1) (EC 2.7.1.107), encoded by ERR1203927.contigs.RAST.CDS.2703. MetaNetX MNXR94184.
- sn-Glycero-3-phosphocholine + H2O => Choline + Glycerol 3-phosphate + H+ in the cytosol. Glycerophosphodiester Phosphodiesterase (Glycerophosphocholine) (EC 3.1.4.2, 3.1.4.46), encoded by ERR1203927.contigs.RAST.CDS.1678 or ERR1203927.contigs.RAST.CDS.1786 or ERR1203927.contigs.RAST.CDS.1967. Rhea 16064; KEGG R01030; MetaNetX MNXR100410.
- 1,2-Dianteisoheptadecanoyl-sn-glycerol + ATP => ADP + H+ + 1,2-dianteisoheptadecanoyl-sn-glycerol 3-phosphate (14-methyl-hexadecanoyl, anteiso-C17) in the cytosol. anteisoheptadecanoyl-Diacylglycerol kinase (EC 2.7.1.107), encoded by ERR1203927.contigs.RAST.CDS.2703. MetaNetX MNXR28711.
- 1,2-Dianteisopentadecanoyl-sn-glycerol + ATP => ADP + H+ + 1,2-dianteisopentadecanoyl-sn-glycerol 3-phosphate (12-methyl-tetradecanoyl, anteiso-C15) in the cytosol. anteisopentadecanoyl-Diacylglycerol kinase (EC 2.7.1.107), encoded by ERR1203927.contigs.RAST.CDS.2703. MetaNetX MNXR28714.
- 1,2-Diisoheptadecanoyl-sn-glycerol + ATP => ADP + H+ + 1,2-diisoheptadecanoyl-sn-glycerol 3-phosphate (15-methyl-hexadecanoyl, iso-C17) in the cytosol. isoheptadecanoyl-Diacylglycerol kinase (EC 2.7.1.107), encoded by ERR1203927.contigs.RAST.CDS.2703. MetaNetX MNXR28710.
- 1,2-Diisohexadecanoyl-sn-glycerol + ATP => ADP + H+ + 1,2-diisohexadecanoyl-sn-glycerol 3-phosphate (14-methyl-pentadecanoyl, iso-C16) in the cytosol. isohexadecanoyl-Diacylglycerol kinase (EC 2.7.1.107), encoded by ERR1203927.contigs.RAST.CDS.2703. MetaNetX MNXR28715.
- 1,2-Diisopentadecanoyl-sn-glycerol + ATP => ADP + H+ + 1,2-diisopentadecanoyl-sn-glycerol 3-phosphate (13-methyl-tetradecanoyl, iso-C15) in the cytosol. isopentadecanoyl-Diacylglycerol kinase (EC 2.7.1.107), encoded by ERR1203927.contigs.RAST.CDS.2703. MetaNetX MNXR28713.
- 1,2-Diisotetradecanoyl-sn-glycerol + ATP => ADP + H+ + 1,2-diisotetradecanoyl-sn-glycerol 3-phosphate (12-methyl-tridecanoyl, iso-C14) in the cytosol. isotetradecanoyl-Diacylglycerol kinase (EC 2.7.1.107), encoded by ERR1203927.contigs.RAST.CDS.2703. MetaNetX MNXR28712.
- 1-Acyl-sn-glycero-3-phosphoethanolamine (n-C12:0) + H2O => laurate + sn-Glycero-3-phosphoethanolamine + H+ in the cytosol. Lysophospholipase L1 (2-acylglycerophosphoethanolamine, n-C12:0) (EC 3.1.1.5), encoded by ERR1203927.contigs.RAST.CDS.102 or ERR1203927.contigs.RAST.CDS.1035. MetaNetX MNXR94194.
- sn-Glycero-3-phosphoethanolamine + H2O => Ethanolamine + Glycerol 3-phosphate + H+ in the cytosol. Glycerophosphodiester phosphodiesterase (Glycerophosphoethanolamine) (EC 3.1.4.46), encoded by ERR1203927.contigs.RAST.CDS.1967 or ERR1203927.contigs.RAST.CDS.1786 or ERR1203927.contigs.RAST.CDS.1678. MetaNetX MNXR2803.
- 1-Acyl-sn-glycero-3-phosphoethanolamine (n-C14:0) + H2O => sn-Glycero-3-phosphoethanolamine + H+ + tetradecanoate (n-C14:0) in the cytosol. Lysophospholipase L1 (2-acylglycerophosphoethanolamine, n-C14:0) (EC 3.1.1.5), encoded by ERR1203927.contigs.RAST.CDS.102 or ERR1203927.contigs.RAST.CDS.1035. MetaNetX MNXR3277.
- 1-Acyl-sn-glycero-3-phosphoethanolamine (n-C14:1) + H2O => sn-Glycero-3-phosphoethanolamine + H+ + tetradecenoate (n-C14:1) in the cytosol. Lysophospholipase L1 (2-acylglycerophosphoethanolamine, n-C14:1) (EC 3.1.1.5), encoded by ERR1203927.contigs.RAST.CDS.1035 or ERR1203927.contigs.RAST.CDS.102. MetaNetX MNXR94195.
- 1-Acyl-sn-glycero-3-phosphoethanolamine (n-C16:0) + H2O => sn-Glycero-3-phosphoethanolamine + H+ + Hexadecanoate (n-C16:0) in the cytosol. Lysophospholipase L1 (2-acylglycerophosphoethanolamine, n-C16:0) (EC 3.1.1.5), encoded by ERR1203927.contigs.RAST.CDS.1035 or ERR1203927.contigs.RAST.CDS.102. MetaNetX MNXR3279.
- 1-Acyl-sn-glycero-3-phosphoethanolamine (n-C16:1) + H2O => sn-Glycero-3-phosphoethanolamine + H+ + Hexadecenoate (n-C16:1) in the cytosol. Lysophospholipase L1 (2-acylglycerophosphoethanolamine, n-C16:1) (EC 3.1.1.5), encoded by ERR1203927.contigs.RAST.CDS.102 or ERR1203927.contigs.RAST.CDS.1035. MetaNetX MNXR94196.
- 1-Acyl-sn-glycero-3-phosphoethanolamine (n-C18:0) + H2O => sn-Glycero-3-phosphoethanolamine + H+ + octadecanoate (n-C18:0) in the cytosol. Lysophospholipase L1 (2-acylglycerophosphoethanolamine, n-C18:0) (EC 3.1.1.5), encoded by ERR1203927.contigs.RAST.CDS.102 or ERR1203927.contigs.RAST.CDS.1035. MetaNetX MNXR80382.
- 1-Acyl-sn-glycero-3-phosphoethanolamine (n-C18:1) + H2O => sn-Glycero-3-phosphoethanolamine + H+ + octadecenoate (n-C18:1) in the cytosol. Lysophospholipase L1 (2-acylglycerophosphoethanolamine, n-C18:1) (EC 3.1.1.5), encoded by ERR1203927.contigs.RAST.CDS.102 or ERR1203927.contigs.RAST.CDS.1035. MetaNetX MNXR80383.
- 1-Acyl-sn-glycero-3-phosphoglycerol (n-C12:0) + H2O => laurate + Glycerophosphoglycerol + H+ in the cytosol. Lysophospholipase L1 (2-acylglycerophosphoglycerol, n-C12:0) (EC 3.1.1.5), encoded by ERR1203927.contigs.RAST.CDS.102 or ERR1203927.contigs.RAST.CDS.1035. MetaNetX MNXR94197.
- Glycerophosphoglycerol + H2O => Glycerol 3-phosphate + Glycerol + H+ in the cytosol. Glycerophosphodiester phosphodiesterase (Glycerophosphoglycerol) (EC 3.1.4.46), encoded by ERR1203927.contigs.RAST.CDS.1967 or ERR1203927.contigs.RAST.CDS.1786 or ERR1203927.contigs.RAST.CDS.1678. MetaNetX MNXR69183.
- 1-Acyl-sn-glycero-3-phosphoglycerol (n-C14:0) + H2O => Glycerophosphoglycerol + H+ + tetradecanoate (n-C14:0) in the cytosol. Lysophospholipase L1 (2-acylglycerophosphoglycerol, n-C14:0) (EC 3.1.1.5), encoded by ERR1203927.contigs.RAST.CDS.1035 or ERR1203927.contigs.RAST.CDS.102. MetaNetX MNXR94198.
- 1-Acyl-sn-glycero-3-phosphoglycerol (n-C14:1) + H2O => Glycerophosphoglycerol + H+ + tetradecenoate (n-C14:1) in the cytosol. Lysophospholipase L1 (2-acylglycerophosphoglycerol, n-C14:1) (EC 3.1.1.5), encoded by ERR1203927.contigs.RAST.CDS.102 or ERR1203927.contigs.RAST.CDS.1035. MetaNetX MNXR94199.
- 1-Acyl-sn-glycero-3-phosphoglycerol (n-C16:0) + H2O => Glycerophosphoglycerol + H+ + Hexadecanoate (n-C16:0) in the cytosol. Lysophospholipase L1 (2-acylglycerophosphoglycerol, n-C16:0) (EC 3.1.1.5), encoded by ERR1203927.contigs.RAST.CDS.102 or ERR1203927.contigs.RAST.CDS.1035. MetaNetX MNXR94200.
- 1-Acyl-sn-glycero-3-phosphoglycerol (n-C16:1) + H2O => Glycerophosphoglycerol + H+ + Hexadecenoate (n-C16:1) in the cytosol. Lysophospholipase L1 (2-acylglycerophosphoglycerol, n-C16:1) (EC 3.1.1.5), encoded by ERR1203927.contigs.RAST.CDS.102 or ERR1203927.contigs.RAST.CDS.1035. MetaNetX MNXR94201.
- 1-Acyl-sn-glycero-3-phosphoglycerol (n-C18:0) + H2O => Glycerophosphoglycerol + H+ + octadecanoate (n-C18:0) in the cytosol. Lysophospholipase L1 (2-acylglycerophosphoglycerol, n-C18:0) (EC 3.1.1.5), encoded by ERR1203927.contigs.RAST.CDS.102 or ERR1203927.contigs.RAST.CDS.1035. MetaNetX MNXR94202.
- 1-Acyl-sn-glycero-3-phosphoglycerol (n-C18:1) + H2O => Glycerophosphoglycerol + H+ + octadecenoate (n-C18:1) in the cytosol. Lysophospholipase L1 (2-acylglycerophosphoglycerol, n-C18:1) (EC 3.1.1.5), encoded by ERR1203927.contigs.RAST.CDS.1035 or ERR1203927.contigs.RAST.CDS.102. MetaNetX MNXR69346.
- 2-dodecanoyl-sn-glycerol 3-phosphate + H2O => laurate + Glycerol 3-phosphate + 2 H+ in the cytosol. Lysophospholipase L2 (2-acylglycerophosphotidate, n-C12:0) (EC 3.1.1.5), encoded by ERR1203927.contigs.RAST.CDS.1035 or ERR1203927.contigs.RAST.CDS.102. MetaNetX MNXR69347.
- 2-tetradecanoyl-sn-glycerol 3-phosphate + H2O => Glycerol 3-phosphate + 2 H+ + tetradecanoate (n-C14:0) in the cytosol. Lysophospholipase L2 (2-acylglycerophosphotidate, n-C14:0) (EC 3.1.1.5), encoded by ERR1203927.contigs.RAST.CDS.1035 or ERR1203927.contigs.RAST.CDS.102. MetaNetX MNXR69348.
- 2-tetradec-7-enoyl-sn-glycerol 3-phosphate + H2O => Glycerol 3-phosphate + 2 H+ + tetradecenoate (n-C14:1) in the cytosol. Lysophospholipase L2 (2-acylglycerophosphotidate, n-C14:1) (EC 3.1.1.5), encoded by ERR1203927.contigs.RAST.CDS.1035 or ERR1203927.contigs.RAST.CDS.102. MetaNetX MNXR69349.
- 2-hexadecanoyl-sn-glycerol 3-phosphate + H2O => Glycerol 3-phosphate + 2 H+ + Hexadecanoate (n-C16:0) in the cytosol. Lysophospholipase L2 (2-acylglycerophosphotidate, n-C16:0) (EC 3.1.1.5), encoded by ERR1203927.contigs.RAST.CDS.1035 or ERR1203927.contigs.RAST.CDS.102. MetaNetX MNXR83224.
- 2-hexadec-9-enoyl-sn-glycerol 3-phosphate + H2O => Glycerol 3-phosphate + 2 H+ + Hexadecenoate (n-C16:1) in the cytosol. Lysophospholipase L2 (2-acylglycerophosphotidate, n-C16:1) (EC 3.1.1.5), encoded by ERR1203927.contigs.RAST.CDS.102 or ERR1203927.contigs.RAST.CDS.1035. MetaNetX MNXR80385.
- 2-octadecanoyl-sn-glycerol 3-phosphate + H2O => Glycerol 3-phosphate + 2 H+ + octadecanoate (n-C18:0) in the cytosol. Lysophospholipase L2 (2-acylglycerophosphotidate, n-C18:0) (EC 3.1.1.5), encoded by ERR1203927.contigs.RAST.CDS.102 or ERR1203927.contigs.RAST.CDS.1035. MetaNetX MNXR83225.
- 2-octadec-11-enoyl-sn-glycerol 3-phosphate + H2O => Glycerol 3-phosphate + 2 H+ + octadecenoate (n-C18:1) in the cytosol. Lysophospholipase L2 (2-acylglycerophosphotidate, n-C18:1) (EC 3.1.1.5), encoded by ERR1203927.contigs.RAST.CDS.1035 or ERR1203927.contigs.RAST.CDS.102. MetaNetX MNXR69352.
- 2-Acyl-sn-glycero-3-phosphoethanolamine (n-C12:0) + H2O => laurate + sn-Glycero-3-phosphoethanolamine + H+ in the cytosol. Lysophospholipase L2 (2-acylglycerophosphoethanolamine, n-C12:0) (EC 3.1.1.5), encoded by ERR1203927.contigs.RAST.CDS.102 or ERR1203927.contigs.RAST.CDS.1035. MetaNetX MNXR94217.
- 2-Acyl-sn-glycero-3-phosphoethanolamine (n-C14:0) + H2O => sn-Glycero-3-phosphoethanolamine + H+ + tetradecanoate (n-C14:0) in the cytosol. Lysophospholipase L2 (2-acylglycerophosphoethanolamine, n-C14:0) (EC 3.1.1.5), encoded by ERR1203927.contigs.RAST.CDS.102 or ERR1203927.contigs.RAST.CDS.1035. MetaNetX MNXR3312.
- 2-Acyl-sn-glycero-3-phosphoethanolamine (n-C14:1) + H2O => sn-Glycero-3-phosphoethanolamine + H+ + tetradecenoate (n-C14:1) in the cytosol. Lysophospholipase L2 (2-acylglycerophosphoethanolamine, n-C14:1) (EC 3.1.1.5), encoded by ERR1203927.contigs.RAST.CDS.1035 or ERR1203927.contigs.RAST.CDS.102. MetaNetX MNXR94218.
- 2-Acyl-sn-glycero-3-phosphoethanolamine (n-C16:0) + H2O => sn-Glycero-3-phosphoethanolamine + H+ + Hexadecanoate (n-C16:0) in the cytosol. Lysophospholipase L2 (2-acylglycerophosphoethanolamine, n-C16:0) (EC 3.1.1.5), encoded by ERR1203927.contigs.RAST.CDS.1035 or ERR1203927.contigs.RAST.CDS.102. MetaNetX MNXR69370.
- 2-Acyl-sn-glycero-3-phosphoethanolamine (n-C16:1) + H2O => sn-Glycero-3-phosphoethanolamine + H+ + Hexadecenoate (n-C16:1) in the cytosol. Lysophospholipase L2 (2-acylglycerophosphoethanolamine, n-C16:1) (EC 3.1.1.5), encoded by ERR1203927.contigs.RAST.CDS.102 or ERR1203927.contigs.RAST.CDS.1035. MetaNetX MNXR94219.
- 2-Acyl-sn-glycero-3-phosphoethanolamine (n-C18:0) + H2O => sn-Glycero-3-phosphoethanolamine + H+ + octadecanoate (n-C18:0) in the cytosol. Lysophospholipase L2 (2-acylglycerophosphoethanolamine, n-C18:0) (EC 3.1.1.5), encoded by ERR1203927.contigs.RAST.CDS.1035 or ERR1203927.contigs.RAST.CDS.102. MetaNetX MNXR69371.
- 2-Acyl-sn-glycero-3-phosphoethanolamine (n-C18:1) + H2O => sn-Glycero-3-phosphoethanolamine + H+ + octadecenoate (n-C18:1) in the cytosol. Lysophospholipase L2 (2-acylglycerophosphoethanolamine, n-C18:1) (EC 3.1.1.5), encoded by ERR1203927.contigs.RAST.CDS.1035 or ERR1203927.contigs.RAST.CDS.102. MetaNetX MNXR94220.
- 2-Acyl-sn-glycero-3-phosphoglycerol (n-C12:0) + H2O => laurate + Glycerophosphoglycerol + H+ in the cytosol. Lysophospholipase L2 (2-acylglycerophosphoglycerol, n-C12:0) (EC 3.1.1.5), encoded by ERR1203927.contigs.RAST.CDS.1035 or ERR1203927.contigs.RAST.CDS.102. MetaNetX MNXR94221.
- 2-Acyl-sn-glycero-3-phosphoglycerol (n-C14:0) + H2O => Glycerophosphoglycerol + H+ + tetradecanoate (n-C14:0) in the cytosol. Lysophospholipase L2 (2-acylglycerophosphoglycerol, n-C14:0) (EC 3.1.1.5), encoded by ERR1203927.contigs.RAST.CDS.102 or ERR1203927.contigs.RAST.CDS.1035. MetaNetX MNXR94222.
- 2-Acyl-sn-glycero-3-phosphoglycerol (n-C14:1) + H2O => Glycerophosphoglycerol + H+ + tetradecenoate (n-C14:1) in the cytosol. Lysophospholipase L2 (2-acylglycerophosphoglycerol, n-C14:1) (EC 3.1.1.5), encoded by ERR1203927.contigs.RAST.CDS.102 or ERR1203927.contigs.RAST.CDS.1035. MetaNetX MNXR94223.
- 2-Acyl-sn-glycero-3-phosphoglycerol (n-C16:0) + H2O => Glycerophosphoglycerol + H+ + Hexadecanoate (n-C16:0) in the cytosol. Lysophospholipase L2 (2-acylglycerophosphoglycerol, n-C16:0) (EC 3.1.1.5), encoded by ERR1203927.contigs.RAST.CDS.102 or ERR1203927.contigs.RAST.CDS.1035. MetaNetX MNXR94224.
- 2-Acyl-sn-glycero-3-phosphoglycerol (n-C16:1) + H2O => Glycerophosphoglycerol + H+ + Hexadecenoate (n-C16:1) in the cytosol. Lysophospholipase L2 (2-acylglycerophosphoglycerol, n-C16:1) (EC 3.1.1.5), encoded by ERR1203927.contigs.RAST.CDS.102 or ERR1203927.contigs.RAST.CDS.1035. MetaNetX MNXR94225.
- 2-Acyl-sn-glycero-3-phosphoglycerol (n-C18:0) + H2O => Glycerophosphoglycerol + H+ + octadecanoate (n-C18:0) in the cytosol. Lysophospholipase L2 (2-acylglycerophosphoglycerol, n-C18:0) (EC 3.1.1.5), encoded by ERR1203927.contigs.RAST.CDS.102 or ERR1203927.contigs.RAST.CDS.1035. MetaNetX MNXR94226.
- 2-Acyl-sn-glycero-3-phosphoglycerol (n-C18:1) + H2O => Glycerophosphoglycerol + H+ + octadecenoate (n-C18:1) in the cytosol. Lysophospholipase L2 (2-acylglycerophosphoglycerol, n-C18:1) (EC 3.1.1.5), encoded by ERR1203927.contigs.RAST.CDS.102 or ERR1203927.contigs.RAST.CDS.1035. MetaNetX MNXR94227.

Subsystem: Glycerophospholipid metabolism